A KEGG organism pathway
Organism: Thermococcus paralvinellae (Prokaryotes > Archaea > Methanobacteriota > Thermococcus)
Genes are placed on KEGG's reference pathway by orthology. The organism may not use every step.

[Reactions]
- Acetoacetyl-CoA => Acetyl-CoA. 2 Acetyl-CoA <=> CoA + Acetoacetyl-CoA (R00238, EC 2.3.1.9). Catalysed by acetyl-CoA C-acetyltransferase: TES1_1334.
- L-Lysine <=> (3S)-3,6-Diaminohexanoate (R00461, EC 5.4.3.2). Catalysed by lysine 2,3-aminomutase: TES1_0278.

Name of this pathway: Lysine degradation - Thermococcus paralvinellae
KEGG pathway ths00310
Class: Metabolism > Amino acid metabolism
